Coenzyme metabolism > FMN/FAD biosynthesis > FAD pyrophosphatase
Zoysia japonica ssp. nagirizaki, MapMan bin assignment (PLAZA 5.0)

Identifier: 7.10.12
Parent bin: Coenzyme metabolism > FMN/FAD biosynthesis

Genes assigned to this bin (1):
- Zjn_sc00165.1.g00100.1.sm.mkhc
